CTP biosynthesis via salvage pathway in Naumovozyma castellii

Class: Pyrimidine metabolism. Proteins placed by automatic annotation (unreviewed entries).

Sub-pathway: CTP from cytidine
Step 1 of 3: uridine/cytidine kinase (EC 2.7.1.48). Genes: NCAS0A04640 (NCAS_0A04640, G0V6D0)
  cytidine + ATP = CMP + ADP + H(+) [RHEA:24674]
  uridine + ATP = UMP + ADP + H(+) [RHEA:16825]
